A KEGG organism pathway
Organism: Mycobacterium ulcerans (Prokaryotes > Bacteria > Actinomycetota > Mycobacterium)
Genes are placed on KEGG's reference pathway by orthology. The organism may not use every step.

Reactions
D-Xylulose <=> D-Xylulose 5-phosphate. ATP + D-Xylulose <=> ADP + D-Xylulose 5-phosphate (R01639, EC 2.7.1.17). Catalysed by xylulokinase: xylB (MUL_0824).
D-Glucose 1-phosphate => UDP-glucose. UTP + D-Glucose 1-phosphate <=> Diphosphate + UDP-glucose (R00289, EC 2.7.7.9). Catalysed by UTP--glucose-1-phosphate uridylyltransferase: galU (MUL_4693).
D-Ribulose 5-phosphate <=> D-Xylulose 5-phosphate (R01529, EC 5.1.3.1). Catalysed by ribulose-phosphate 3-epimerase: rpe (MUL_1804).
D-Ribulose 1-phosphate <=> Glycerone phosphate + Glycolaldehyde (R12696, EC 4.1.2.17). Catalysed by L-fuculose-phosphate aldolase: fucA (MUL_0822).
L-Ribulose 5-phosphate <=> L-Xylulose 5-phosphate (R03244, EC 5.1.3.22). Catalysed by L-ribulose-5-phosphate 3-epimerase: MUL_1694.

Compounds on the reference map, across all species
Pyruvate; 2-Oxoglutarate; UDP-glucose; D-Glucose 1-phosphate; Glycerone phosphate; Glycerol; UDP-glucuronate; D-Xylose; D-Glucuronate; D-Ribulose 5-phosphate; 2-Dehydro-3-deoxy-D-gluconate; D-Arabinose; D-Xylulose 5-phosphate; L-Arabinose; Glycolaldehyde; D-Ribulose; D-Xylulose; L-Xylulose; D-Galacturonate; Xylitol; 2,5-Dioxopentanoate; Pectate; Ribitol; D-Lyxose; D-Xylonate; L-Ribulose; D-Mannonate; L-Arabitol; D-Tagaturonate; 3-Dehydro-L-gulonate; Pectin; CDP-ribitol; L-Gulonate; D-Altronate; D-Fructuronate; D-Ribitol 5-phosphate; L-Ribulose 5-phosphate; L-Lyxose; D-Arabitol; D-Xylonolactone; Digalacturonate; L-Glyceraldehyde; D-Xylono-1,4-lactone; beta-D-Glucuronoside; L-Xylulose 5-phosphate; 2-Dehydro-3-deoxy-D-xylonate; 5-Dehydro-4-deoxy-D-glucuronate; (4S)-4,6-Dihydroxy-2,5-dioxohexanoate; (4R,5S)-4,5,6-Trihydroxy-2,3-dioxohexanoate; D-Glucuronate 1-phosphate; L-Xylonate; L-Lyxonate; 4-(4-Deoxy-alpha-D-gluc-4-enuronosyl)-D-galacturonate; L-Xylulose 1-phosphate; 3-Dehydro-L-gulonate 6-phosphate; L-Galactonate; 2-Dehydro-3-deoxy-L-galactonate; D-Ribulose 1-phosphate; 4-Deoxy-L-threo-hex-4-enopyranuronate

Name of this pathway: Pentose and glucuronate interconversions - Mycobacterium ulcerans
KEGG pathway mul00040
Class: Metabolism > Carbohydrate metabolism

Related pathways
Glycolysis / Gluconeogenesis; Citrate cycle (TCA cycle); Pentose phosphate pathway; Galactose metabolism; Ascorbate and aldarate metabolism; Starch and sucrose metabolism; Amino sugar and nucleotide sugar metabolism; Glycerolipid metabolism; Inositol phosphate metabolism; Riboflavin metabolism
